D-ribose degradation in Melanomma pulvis-pyrius CBS 109.77

Class: Carbohydrate metabolism. Proteins placed by automatic annotation (unreviewed entries).

Sub-pathway: D-ribose 5-phosphate from beta-D-ribopyranose
Step 2 of 2: ribokinase (EC 2.7.1.15). Genes: K505DRAFT_266822 (A0A6A6XQZ9)
  D-ribose + ATP = D-ribose 5-phosphate + ADP + H(+) [RHEA:13697]
